EMBL GEMs Planococcus rifietoensis M8: Nucleotide Salvage Pathway
Organism: Planococcus rifietoensis M8
96 reactions and 58 genes.
The model file names no subsystems; reactions are grouped by the subsystem or pathway that their identifiers have in BiGG, VMH, KEGG or MetaCyc, so a group may be only a fragment of its pathway.

reaction | equation | compartment | EC | gene rule | PMID
2',3'-cyclic-nucleotide phosphodiesterase (UMP) (periplasm) | 2',3'-Cyclic UMP + H2O -> 3'-UMP + H+ | periplasm | 3.1.4.16 | WP_058383099.1 | -
3'-nucleotidase (UMP) (periplasm) | 3'-UMP + H2O -> Phosphate + Uridine | periplasm | 3.1.3.6 | WP_058383099.1 | -
2',3'-cyclic-nucleotide phosphodiesterase (CMP) (periplasm) | 2',3'-Cyclic CMP + H2O -> 3'-cmp + H+ | periplasm | 3.1.4.16 | WP_058383099.1 | -
3'-nucleotidase (CMP) (periplasm) | 3'-cmp + H2O -> Cytidine + Phosphate | periplasm | 3.1.3.6 | WP_058383099.1 | -
2',3'-cyclic-nucleotide phosphodiesterase (AMP) (periplasm) | 2',3'-Cyclic AMP + H2O -> 3'-AMP + H+ | periplasm | 3.1.4.16 | WP_058383099.1 | -
3'-nucleotidase (AMP) (periplasm) | 3'-AMP + H2O -> Adenosine + Phosphate | periplasm | 3.1.3.6 | WP_058383099.1 | -
2',3'-cyclic-nucleotide phosphodiesterase (GMP) (periplasm) | 2',3'-Cyclic GMP + H2O -> 3'-GMP + H+ | periplasm | 3.1.4.16 | WP_058383099.1 | -
3'-nucleotidase (GMP) (periplasm) | 3'-GMP + H2O -> Guanosine + Phosphate | periplasm | 3.1.3.6 | WP_058383099.1 | -
Adenylate kinase | AMP + ATP <-> 2 ADP | cytosol | 2.7.4.3 | WP_058382145.1 | -
Adenylate cyclase | ATP -> CAMP + Diphosphate | cytosol | 4.6.1.1 | WP_058382101.1 | -
3',5'-cyclic-nucleotide phosphodiesterase | CAMP + H2O -> AMP + H+ | cytosol | 3.1.4.53 | WP_058381946.1 or WP_058382960.1 | -
ATP amine hydrolysis (spontaneous) | ATP + H+ + H2O -> ITP + Ammonium | cytosol | 3.5.4.18 | none (spontaneous) | -
Nucleoside-triphosphatase (ITP) | H2O + ITP -> H+ + IDP + Phosphate | cytosol | 3.6.1.5 | WP_058383548.1 or WP_068347023.1 | -
Nucleoside triphosphate pyrophosphorylase (itp) | H2O + ITP -> H+ + IMP + Diphosphate | cytosol | 3.6.1.8 | WP_058381033.1 or WP_058382221.1 | -
5'-nucleotidase (IMP) | H2O + IMP -> Inosine + Phosphate | cytosol | 3.1.3.5 | WP_058381203.1 | -
Inosine hydrolase | H2O + Inosine -> Hypoxanthine + D-Ribose | cytosol | 3.2.2.8 | WP_058382299.1 | -
Hypoxanthine phosphoribosyltransferase (Hypoxanthine) | Hypoxanthine + 5-Phospho-alpha-D-ribose 1-diphosphate -> IMP + Diphosphate | cytosol | 2.4.2.8 | WP_058382213.1 | -
Purine-nucleoside phosphorylase (Inosine) | Inosine + Phosphate <-> Hypoxanthine + Alpha-D-Ribose 1-phosphate | cytosol | 2.4.2.15 | WP_058380644.1 | -
Purine-nucleoside phosphorylase (Deoxyinosine) | Deoxyinosine + Phosphate <-> 2-Deoxy-D-ribose 1-phosphate + Hypoxanthine | cytosol | 2.4.2.4 | WP_058380644.1 | -
Deoxyuridine phosphorylase | Deoxyuridine + Phosphate <-> 2-Deoxy-D-ribose 1-phosphate + Uracil | cytosol | 2.4.2.4 | WP_058380527.1 | -
Purine-nucleoside phosphorylase (Deoxyadenosine) | Deoxyadenosine + Phosphate <-> 2-Deoxy-D-ribose 1-phosphate + Adenine | cytosol | 2.4.2.1 | WP_058380644.1 | -
Purine-nucleoside phosphorylase (Deoxyguanosine) | Deoxyguanosine + Phosphate <-> 2-Deoxy-D-ribose 1-phosphate + Guanine | cytosol | 2.4.2.4 | WP_058380644.1 | -
Thymidine phosphorylase | Phosphate + Thymidine <-> 2-Deoxy-D-ribose 1-phosphate + Thymine | cytosol | 2.4.2.4 | WP_058380527.1 | -
Guanine deaminase | Guanine + H+ + H2O -> Ammonium + Xanthine | cytosol | 3.5.4.3 | WP_058382311.1 | -
Purine-nucleoside phosphorylase (Xanthosine) | Phosphate + Xanthosine <-> Alpha-D-Ribose 1-phosphate + Xanthine | cytosol | 2.4.2.1 | WP_058380644.1 | -
Purine-nucleoside phosphorylase (Adenosine) | Adenosine + Phosphate <-> Adenine + Alpha-D-Ribose 1-phosphate | cytosol | 2.4.2.1 | WP_058380644.1 | -
Adenine deaminase | Adenine + H+ + H2O -> Hypoxanthine + Ammonium | cytosol | 3.5.4.2 | WP_058381402.1 or WP_058381620.1 | -
Adenine phosphoribosyltransferase | Adenine + 5-Phospho-alpha-D-ribose 1-diphosphate -> AMP + Diphosphate | cytosol | 2.4.2.8 | WP_058380980.1 or WP_058382230.1 | -
Purine-nucleoside phosphorylase (Guanosine) | Guanosine + Phosphate <-> Guanine + Alpha-D-Ribose 1-phosphate | cytosol | 2.4.2.15 | WP_058380644.1 | -
Guanine phosphoribosyltransferase | Guanine + 5-Phospho-alpha-D-ribose 1-diphosphate -> GMP + Diphosphate | cytosol | 2.4.2.8 | WP_058380980.1 or WP_058382213.1 or WP_058382230.1 | -
Guanylate kinase (GMP:ATP) | ATP + GMP <-> ADP + GDP | cytosol | 2.7.4.8 | WP_058381754.1 or WP_058383539.1 | -
5'-nucleotidase (GMP) | GMP + H2O -> Guanosine + Phosphate | cytosol | 3.1.3.5 | WP_058381203.1 or WP_058383099.1 | -
Pyrimidine-nucleoside phosphorylase (uracil) | Phosphate + Uridine <-> Alpha-D-Ribose 1-phosphate + Uracil | cytosol | 2.4.2.3 | WP_058380527.1 | -
Uracil phosphoribosyltransferase | 5-Phospho-alpha-D-ribose 1-diphosphate + Uracil -> Diphosphate + UMP | cytosol | 2.4.2.9 | WP_058382961.1 or WP_058383525.1 | -
5'-nucleotidase (UMP) | H2O + UMP -> Phosphate + Uridine | cytosol | 3.1.3.5 | WP_058381203.1 or WP_058382782.1 or WP_058383099.1 or WP_058383641.1 | -
Uridine kinase  ATPUridine | ATP + Uridine -> ADP + H+ + UMP | cytosol | 2.7.1.48 | WP_058380962.1 | -
UMP kinase | ATP + UMP <-> ADP + UDP | cytosol | 2.7.4.4 | WP_058380460.1 or WP_058380551.1 or WP_058380811.1 | -
Uridine kinase (GTP:Uridine) | GTP + Uridine -> GDP + H+ + UMP | cytosol | 2.7.1.48 | WP_058380962.1 or WP_058382553.1 | -
Xanthine phosphoribosyltransferase | 5-Phospho-alpha-D-ribose 1-diphosphate + Xanthine -> Diphosphate + Xanthosine 5'-phosphate | cytosol | 2.4.2.8 | WP_058382230.1 or WP_058383721.1 | -
5'-nucleotidase (XMP) | H2O + Xanthosine 5'-phosphate -> Phosphate + Xanthosine | cytosol | 3.1.3.5 | WP_058381203.1 or WP_058383099.1 | -
Xanthosine hydrolase | H2O + Xanthosine -> D-Ribose + Xanthine | cytosol | 3.2.2.1 | WP_058382299.1 | -
Cytidylate kinase (CMP) | ATP + CMP <-> ADP + CDP | cytosol | 2.7.4.25 | WP_058380551.1 or WP_058380811.1 | -
Nucleoside-diphosphate kinase (ATP:CDP) | ATP + CDP <-> ADP + CTP | cytosol | 2.7.4.6 | WP_058380561.1 | -
Nucleoside-triphosphatase (CTP) | CTP + H2O -> CDP + H+ + Phosphate | cytosol | 3.6.1.5 | WP_058383548.1 | -
Ribonucleoside-diphosphate reductase (CDP) | CDP + Reduced thioredoxin -> DCDP + H2O + Oxidized thioredoxin | cytosol | 1.17.4.1 | WP_058380883.1 or WP_058381042.1 or (WP_058382402.1 and WP_058382403.1) | -
Cytidylate kinase (dCMP) | ATP + DCMP <-> ADP + DCDP | cytosol | 2.7.4.25 | WP_058380551.1 or WP_058380811.1 | -
Nucleoside-diphosphate kinase (ATP:dCDP) | ATP + DCDP <-> ADP + DCTP | cytosol | 2.7.4.6 | WP_058380561.1 | -
Nucleoside triphosphate pyrophosphorylase (dctp) | DCTP + H2O -> DCMP + H+ + Diphosphate | cytosol | 3.6.1.65 | WP_058382221.1 or WP_058382522.1 or WP_058383296.1 | -
5'-nucleotidase (dCMP) | DCMP + H2O -> Deoxycytidine + Phosphate | cytosol | 3.1.3.89 | WP_058382815.1 or WP_058383099.1 | -
Deoxycytidine deaminase | Deoxycytidine + H+ + H2O -> Deoxyuridine + Ammonium | cytosol | 3.5.4.5 | WP_058383646.1 | -
Deoxyuridine kinase (ATP:Deoxyuridine) | ATP + Deoxyuridine -> ADP + DUMP + H+ | cytosol | 2.7.1.21 | WP_058382952.1 | -
5'-nucleotidase (dUMP) | DUMP + H2O -> Deoxyuridine + Phosphate | cytosol | 3.1.3.89 | WP_058382782.1 or WP_058382815.1 or WP_058383099.1 or WP_058383641.1 | -
Thymidylate synthase | DUMP + 5,10-Methylenetetrahydrofolate -> 7,8-Dihydrofolate + DTMP | cytosol | 2.1.1.45 | WP_058380635.1 or WP_058380738.1 | -
DTMP kinase | ATP + DTMP <-> ADP + DTDP | cytosol | 2.7.4.9 | WP_058382246.1 | -
Nucleoside-diphosphate kinase (ATP:dTDP) | ATP + DTDP <-> ADP + DTTP | cytosol | 2.7.4.6 | WP_058380561.1 | -
Nucleoside triphosphate pyrophosphorylase (dttp) | DTTP + H2O -> DTMP + H+ + Diphosphate | cytosol | 3.6.1.19 | WP_058382221.1 | -
5'-nucleotidase (dTMP) | DTMP + H2O -> Phosphate + Thymidine | cytosol | 3.1.3.89 | WP_058382782.1 or WP_058382815.1 or WP_058383099.1 or WP_058383641.1 | -
Thymidine kinase (ATP:thymidine) | ATP + Thymidine -> ADP + DTMP + H+ | cytosol | 2.7.1.21 | WP_058382952.1 | -
Uridylate kinase (dUMP) | ATP + DUMP <-> ADP + DUDP | cytosol | 2.7.4.9 | WP_058380460.1 or WP_058380551.1 or WP_058380811.1 or WP_058382246.1 | -
Nucleoside-diphosphate kinase (ATP:dUDP) | ATP + DUDP <-> ADP + DUTP | cytosol | 2.7.4.6 | WP_058380561.1 | -
Nucleoside triphosphate pyrophosphorylase (ctp) | CTP + H2O -> CMP + H+ + Diphosphate | cytosol | 3.6.1.8 | WP_058382221.1 or WP_058382522.1 or WP_058383296.1 | -
Ribonucleoside triphosphate reductase  CTP | CTP + Reduced thioredoxin -> DCTP + H2O + Oxidized thioredoxin | cytosol | 1.17.4.2 | WP_058381225.1 | -
Diguanylate cyclase | 2 GTP -> 2 Diphosphate + Cyclic diguanosine monophosphate | cytosol | - | WP_058381015.1 or WP_058381079.1 or WP_058381468.1 or WP_058382487.1 or WP_058382656.1 or WP_058382960.1 or WP_058383202.1 or WP_058383421.1 or WP_058383764.1 | -
GTP amine hydrolysis (spontaneous) | GTP + H+ + H2O -> Ammonium + XTP | cytosol | - | none (spontaneous) | -
Nucleoside triphosphate pyrophosphorylase (xtp) | H2O + XTP -> H+ + Diphosphate + Xanthosine 5'-phosphate | cytosol | 3.6.1.66 | WP_058381033.1 | -
Linear diguanylate phosphodiesterase | H2O + 5-Phosphoguanylyl(3->5)guanosine -> 2 GMP + H+ | cytosol | - | - | -
Nucleoside-diphosphate kinase (ATP:GDP) | ATP + GDP <-> ADP + GTP | cytosol | 2.7.4.6 | WP_058380561.1 | -
Nucleoside-diphosphate kinase (ATP:UDP) | ATP + UDP <-> ADP + UTP | cytosol | 2.7.4.6 | WP_058380561.1 | -
Nucleoside triphosphate pyrophosphorylase (utp) | H2O + UTP -> H+ + Diphosphate + UMP | cytosol | 3.6.1.8 | WP_058382221.1 | -
Ribonucleoside triphosphate reductase  UTP | Reduced thioredoxin + UTP -> DUTP + H2O + Oxidized thioredoxin | cytosol | 1.17.4.2 | WP_058381225.1 | -
Nicotinate-nucleotide adenylyltransferase | ATP + H+ + Nicotinate D-ribonucleotide <-> Deamino-NAD+ + Diphosphate | cytosol | 2.7.7.18 | WP_083509127.1 | -
5'-nucleotidase (CMP) | CMP + H2O -> Cytidine + Phosphate | cytosol | 3.1.3.91 | WP_058381203.1 or WP_058383099.1 | -
Cytidine deaminase | Cytidine + H+ + H2O -> Ammonium + Uridine | cytosol | 3.5.4.5 | WP_058383646.1 | -
ATP:cytidine 5'-phosphotransferase | ATP + Cytidine -> ADP + CMP + H+ | cytosol | 2.7.1.48 | WP_058380962.1 | -
Cytidine kinase (GTP) | Cytidine + GTP -> CMP + GDP + H+ | cytosol | 2.7.1.48 | WP_058380962.1 or WP_058382553.1 | -
5'-nucleotidase (AMP) | AMP + H2O -> Adenosine + Phosphate | cytosol | 3.1.3.5 | WP_058381203.1 or WP_058383099.1 | -
Adenosine kinase | Adenosine + ATP -> ADP + AMP + H+ | cytosol | 2.7.1.74 | WP_058381368.1 or WP_058382252.1 | -
Nucleoside-triphosphatase (GTP) | GTP + H2O -> GDP + H+ + Phosphate | cytosol | 3.6.5.6 | WP_058383548.1 | -
Nucleoside triphosphate pyrophosphorylase (gtp) | GTP + H2O -> GMP + H+ + Diphosphate | cytosol | 3.6.1.8 | WP_058382221.1 | -
Nucleoside triphosphate pyrophosphorylase (atp) | ATP + H2O -> AMP + H+ + Diphosphate | cytosol | 3.6.1.8 | WP_058382221.1 | -
Ribonucleoside-diphosphate reductase (ADP) | ADP + Reduced thioredoxin -> DADP + H2O + Oxidized thioredoxin | cytosol | 1.17.4.1 | WP_058380883.1 or WP_058381042.1 or (WP_058382402.1 and WP_058382403.1) | -
Deoxyadenylate kinase | ATP + DAMP <-> ADP + DADP | cytosol | 2.7.4.3 | WP_058380578.1 or WP_058382145.1 | -
Nucleoside-diphosphate kinase (ATP:dADP) | ATP + DADP <-> ADP + DATP | cytosol | 2.7.4.6 | WP_058380561.1 | -
DATP amine hydrolysis (spontaneous) | DATP + H+ + H2O -> DITP + Ammonium | cytosol | - | none (spontaneous) | -
Nucleoside triphosphate pyrophosphorylase (ditp) | DITP + H2O -> DIMP + H+ + Diphosphate | cytosol | 3.6.1.66 | WP_058381033.1 or WP_058382221.1 | -
5'-nucleotidase (dIMP) | DIMP + H2O -> Deoxyinosine + Phosphate | cytosol | - | WP_058382815.1 | -
Nucleoside triphosphate pyrophosphorylase (datp) | DATP + H2O -> DAMP + H+ + Diphosphate | cytosol | 3.6.1.19 | WP_058382221.1 or WP_083509130.1 | -
5'-nucleotidase (dAMP) | DAMP + H2O -> Deoxyadenosine + Phosphate | cytosol | 3.1.3.89 | WP_058382815.1 or WP_058383099.1 | -
Ribonucleoside-diphosphate reductase (GDP) | GDP + Reduced thioredoxin -> DGDP + H2O + Oxidized thioredoxin | cytosol | 1.17.4.1 | WP_058380883.1 or WP_058381042.1 or (WP_058382402.1 and WP_058382403.1) | -
Deoxyguanylate kinase (dGMP:ATP) | ATP + DGMP <-> ADP + DGDP | cytosol | 2.7.4.8 | WP_058381754.1 or WP_058383539.1 | -
Nucleoside-diphosphate kinase (ATP:dGDP) | ATP + DGDP <-> ADP + DGTP | cytosol | 2.7.4.6 | WP_058380561.1 | -
Nucleoside triphosphate pyrophosphorylase (dgtp) | DGTP + H2O -> DGMP + H+ + Diphosphate | cytosol | 3.6.1.19 | WP_058382221.1 | -
5'-nucleotidase (dGMP) | DGMP + H2O -> Deoxyguanosine + Phosphate | cytosol | 3.1.3.89 | WP_058382815.1 or WP_058383099.1 | -
Ribonucleoside-diphosphate reductase (UDP) | Reduced thioredoxin + UDP -> DUDP + H2O + Oxidized thioredoxin | cytosol | 1.17.4.1 | WP_058380883.1 or WP_058381042.1 or (WP_058382402.1 and WP_058382403.1) | -
Ribonucleoside triphosphate reductase  ATP | ATP + Reduced thioredoxin -> DATP + H2O + Oxidized thioredoxin | cytosol | 1.17.4.2 | WP_058381225.1 | -
Ribonucleoside triphosphate reductase  GTP | GTP + Reduced thioredoxin -> DGTP + H2O + Oxidized thioredoxin | cytosol | 1.17.4.2 | WP_058381225.1 | -